# Folate transport and metabolism - Acetobacter tropicalis
KEGG pathway ato04981
Organism: Acetobacter tropicalis (Prokaryotes > Bacteria > Alphaproteobacteria > Acetobacter)
Derived from the reference map by orthology, which does not show that the pathway is active here.
Class: Organismal Systems > Digestive system

## Genes
  CIW82_01285: 5-formyltetrahydrofolate cyclo-ligase [K01934; EC 6.3.3.2]
  glyA (CIW82_09055): serine hydroxymethyltransferase [K00600; EC 2.1.2.1]
